# Ubiquinone and other terpenoid-quinone biosynthesis - Streptomyces cinereoruber
KEGG pathway scin00130
Organism: Streptomyces cinereoruber (Prokaryotes > Bacteria > Actinomycetota > Streptomyces)
Derived from the reference map by orthology, which does not show that the pathway is active here.
Class: Metabolism > Metabolism of cofactors and vitamins

[Menaquinone biosynthesis, futalosine pathway (module M00930, complete in this genome)]
1. Chorismate => 3-[(1-Carboxyvinyl)oxy]benzoate. Chorismate <=> 3-[(1-Carboxyvinyl)oxy]benzoate + H2O (R10666, EC 4.2.1.151). Catalysed by chorismate dehydratase: CP977_20135.
2. 3-[(1-Carboxyvinyl)oxy]benzoate => 6-Amino-6-deoxyfutalosine. S-Adenosyl-L-methionine + 3-[(1-Carboxyvinyl)oxy]benzoate + H2O <=> 6-Amino-6-deoxyfutalosine + L-Methionine + HCO3- (R10667, EC 2.5.1.120). Catalysed by aminodeoxyfutalosine synthase: mqnE (CP977_15085).
3. 6-Amino-6-deoxyfutalosine => Futalosine. 6-Amino-6-deoxyfutalosine + H2O <=> Futalosine + Ammonia (R10695, EC 3.5.4.40). Catalysed by aminodeoxyfutalosine deaminase: CP977_25100.
4. Futalosine => Dehypoxanthine futalosine. Futalosine + H2O <=> Dehypoxanthine futalosine + Hypoxanthine (R08587, EC 3.2.2.26). Catalysed by futalosine hydrolase: CP977_19545.
5. Dehypoxanthine futalosine => Cyclic dehypoxanthine futalosine. Dehypoxanthine futalosine + S-Adenosyl-L-methionine <=> Cyclic dehypoxanthine futalosine + 5'-Deoxyadenosine + L-Methionine (R08588, EC 1.21.98.1). Catalysed by cyclic dehypoxanthinyl futalosine synthase: mqnC (CP977_20140).
6. Cyclic dehypoxanthine futalosine => 1,4-Dihydroxy-6-naphthoate. Cyclic dehypoxanthine futalosine <=> 1,4-Dihydroxy-6-naphthoate + Glycerone (R08589, EC 4.1.99.29). Catalysed by 5,8-dihydroxy-2-naphthoate synthase: CP977_19540.

[Further reactions]
- Chorismate <=> Isochorismate (R01717, EC 5.4.4.2). Catalysed by isochorismate synthase: dhbC (CP977_04050).
- 4-Hydroxybenzoate + all-trans-Polyprenyl diphosphate => 4-Hydroxy-3-polyprenylbenzoate. all-trans-Polyprenyl diphosphate + 4-Hydroxybenzoate <=> 4-Hydroxy-3-polyprenylbenzoate + Diphosphate (R05000, EC 2.5.1.39). Catalysed by 4-hydroxybenzoate polyprenyltransferase: CP977_15100.
- 2-Methoxy-6-all-trans-polyprenyl-1,4-benzoquinol => 5-Methoxy-2-methyl-3-(all-trans-polyprenyl)benzene-1,4-diol. S-Adenosyl-L-methionine + 2-Methoxy-6-all-trans-polyprenyl-1,4-benzoquinol <=> S-Adenosyl-L-homocysteine + 5-Methoxy-2-methyl-3-(all-trans-polyprenyl)benzene-1,4-diol (R09737, EC 2.1.1.201). Catalysed by demethylmenaquinone methyltransferase / 2-methoxy-6-polyprenyl-1,4-benzoquinol methylase: CP977_20150.
- 1,4-Dihydroxy-2-naphthoate + all-trans-Polyprenyl diphosphate => Demethylmenaquinol. all-trans-Polyprenyl diphosphate + 1,4-Dihydroxy-2-naphthoate <=> Demethylmenaquinol + Diphosphate + CO2 (R10757, EC 2.5.1.74). Catalysed by 1,4-dihydroxy-2-naphthoate polyprenyltransferase: CP977_26395.
- Demethylmenaquinol => Menaquinol. Demethylmenaquinol + S-Adenosyl-L-methionine <=> Menaquinol + S-Adenosyl-L-homocysteine (R09736, EC 2.1.1.163). Catalysed by demethylmenaquinone methyltransferase / 2-methoxy-6-polyprenyl-1,4-benzoquinol methylase: CP977_20150.
- 4-Hydroxy-3-polyprenylbenzoate => 2-Polyprenylphenol. 2-Polyprenylphenol + CO2 <=> 4-Hydroxy-3-polyprenylbenzoate (R04985, EC 4.1.1.98). Catalysed by 4-hydroxy-3-polyprenylbenzoate decarboxylase: CP977_15105; flavin prenyltransferase: CP977_15095.
- Phylloquinone => Phylloquinol. Phylloquinone + NADH + H+ <=> Phylloquinol + NAD+ (R03816, EC 1.6.5.2). Catalysed by NAD(P)H dehydrogenase (quinone): CP977_02030, CP977_18980; NAD(P)H dehydrogenase (quinone): CP977_18165; NAD(P)H dehydrogenase (quinone): CP977_20310.
- Menaquinone => Menaquinol. Menaquinone + H+ + NADH <=> Menaquinol + NAD+ (R02964, EC 1.6.5.2). Catalysed by NAD(P)H dehydrogenase (quinone): CP977_02030, CP977_18980; NAD(P)H dehydrogenase (quinone): CP977_18165; NAD(P)H dehydrogenase (quinone): CP977_20310.
- 3-(4-Hydroxyphenyl)pyruvate => Homogentisate. 3-(4-Hydroxyphenyl)pyruvate + Oxygen <=> Homogentisate + CO2 (R02521, EC 1.13.11.27). Catalysed by 4-hydroxyphenylpyruvate dioxygenase: hppD (CP977_13040).
- 2-Polyprenyl-6-methoxy-1,4-benzoquinone + S-Adenosyl-L-methionine <=> 2-Polyprenyl-3-methyl-6-methoxy-1,4-benzoquinone + S-Adenosyl-L-homocysteine (R08774). Catalysed by demethylmenaquinone methyltransferase / 2-methoxy-6-polyprenyl-1,4-benzoquinol methylase: CP977_20150.

[Modules complete in this genome]
- Menaquinone biosynthesis, futalosine pathway (M00930)
